MapMan bin: Clade-specific metabolism > Brassicaceae > glucosinolate degradation
Species: Medicago truncatula
Database: MapMan bin assignment (PLAZA 5.0)
Identifier: 30.1.2
Parent bin: Clade-specific metabolism > Brassicaceae
Child terms with annotated genes: Clade-specific metabolism > Brassicaceae > glucosinolate degradation > nitrilase (2)

Clade-specific metabolism > Brassicaceae > glucosinolate degradation > nitrilase (2):
Medtr4g052380, Medtr4g052390
